A KEGG organism pathway
Organism: Vibrio splendidus (Prokaryotes > Bacteria > other Gammaproteobacteria > Vibrio)
Derived from the reference map by orthology, which does not show that the pathway is active here.

Reactions
Phosphonoacetaldehyde => Acetaldehyde. Phosphonoacetaldehyde + H2O <=> Acetaldehyde + Orthophosphate (R00747, EC 3.11.1.1). Catalysed by phosphonoacetaldehyde hydrolase: LTQ54_22585.
Demethylphosphinothricin => N-Acetyldemethylphosphinothricin. Demethylphosphinothricin + Acetyl-CoA <=> N-Acetyldemethylphosphinothricin + CoA (R08871, EC 2.3.1.183). Catalysed by phosphinothricin acetyltransferase: LTQ54_15840.
L-Phosphinothricin => N-Acetylphosphinothricin. Acetyl-CoA + L-Phosphinothricin <=> CoA + N-Acetylphosphinothricin (R08938, EC 2.3.1.183). Catalysed by phosphinothricin acetyltransferase: LTQ54_15840.
2-Aminoethylphosphonate => Phosphonoacetaldehyde. 2-Aminoethylphosphonate + Pyruvate <=> Phosphonoacetaldehyde + L-Alanine (R04152, EC 2.6.1.37). Catalysed by 2-aminoethylphosphonate-pyruvate transaminase: phnW (LTQ54_22575).
(1R)-(2-Amino-1-hydroxyethyl)phosphonate => Phosphonoacetaldehyde. (1R)-(2-Amino-1-hydroxyethyl)phosphonate <=> Phosphonoacetaldehyde + Ammonia (R13195, EC 4.3.1.33). Catalysed by (R)-1-hydroxy-2-aminoethylphosphonate ammonia-lyase: LTQ54_22580.

The pathway described above: Phosphonate and phosphinate metabolism - Vibrio splendidus
KEGG pathway vsl00440
Class: Metabolism > Metabolism of other amino acids
